Thiamine diphosphate biosynthesis in Helianthus annuus

Class: Cofactor biosynthesis. Proteins placed by automatic annotation (unreviewed entries).

Sub-pathway: 4-methyl-5-(2-phosphoethyl)-thiazole from 5-(2-hydroxyethyl)-4-methylthiazole
Step 1 of 1: hydroxyethylthiazole kinase (EC 2.7.1.50). Genes: HannXRQ_Chr01g0022661 (A0A251VRS2)
  5-(2-hydroxyethyl)-4-methylthiazole + ATP = 4-methyl-5-(2-phosphooxyethyl)-thiazole + ADP + H(+) [RHEA:24212]

Sub-pathway: thiamine diphosphate from thiamine
Step 1 of 1: thiamine diphosphokinase (EC 2.7.6.2). Genes: TPK3 (HannXRQ_Chr15g0465781, A0A251S5I5), TPK1 (HannXRQ_Chr10g0284561, A0A251THT0)
  thiamine + ATP = thiamine diphosphate + AMP + H(+) [RHEA:11576]

Sub-pathway: thiamine phosphate from 4-amino-2-methyl-5-diphosphomethylpyrimidine and 4-methyl-5-(2-phosphoethyl)-thiazole
Step 1 of 1: thiamine phosphate synthase (EC 2.5.1.3); hydroxymethylpyrimidine kinase (EC 2.7.1.49). Genes: TH1 (HannXRQ_Chr16g0512011, A0A251RYV9)
  4-methyl-5-(2-phosphooxyethyl)-thiazole + 4-amino-2-methyl-5-(diphosphooxymethyl)pyrimidine + H(+) = thiamine phosphate + diphosphate [RHEA:22328]
  2-[(2R,5Z)-2-carboxy-4-methylthiazol-5(2H)-ylidene]ethyl phosphate + 4-amino-2-methyl-5-(diphosphooxymethyl)pyrimidine + 2 H(+) = thiamine phosphate + CO2 + diphosphate [RHEA:47844]
  2-(2-carboxy-4-methylthiazol-5-yl)ethyl phosphate + 4-amino-2-methyl-5-(diphosphooxymethyl)pyrimidine + 2 H(+) = thiamine phosphate + CO2 + diphosphate [RHEA:47848]
  4-amino-5-hydroxymethyl-2-methylpyrimidine + ATP = 4-amino-2-methyl-5-(phosphooxymethyl)pyrimidine + ADP + H(+) [RHEA:23096]
